Alternate Carbon and Nitrogen source, Ectoine Metabolism in Pseudomonas nicosulfuronedens
Subsystem of Pseudomonas nicosulfuronedens S14 (Dengtongchu/Genome-metabolic-model), a genome-scale metabolic model of Pseudomonas nicosulfuronedens. It holds 4 reactions and 4 genes.
The model file names no subsystems; reactions are grouped by the subsystem or pathway that their identifiers have in BiGG, VMH, KEGG or MetaCyc, so a group may be only a fragment of its pathway.

reaction | equation | compartment | EC | gene rule | PMID
Ectoine hydrolase | L Ectoine + H2O -> N alpha AcetylL 2 4 diaminobutyrate | cytosol | - | NODE_2_length_738414_cov_42_341736_480 | -
N acetyl diamonbutyric acid acylase | N alpha AcetylL 2 4 diaminobutyrate + H2O -> L-2,4-Diaminobutanoate + Acetate + H+ | cytosol | - | NODE_2_length_738414_cov_42_341736_479 | -
DABA aminotransferase | L-2,4-Diaminobutanoate + 2-Oxoglutarate + H+ <-> L-Aspartate 4-semialdehyde + L-Glutamate | cytosol | - | NODE_2_length_738414_cov_42_341736_475 | -
L aspartate semialdehyde dehydrogenase  NADP | L-Aspartate 4-semialdehyde + H2O + NADP+ -> L-Aspartate + 2 H+ + NADPH | cytosol | - | NODE_2_length_738414_cov_42_341736_476 | -